Organism: Paracoccus denitrificans PD1222. Proteins placed by automatic annotation (unreviewed entries).

Member: methylenetetrahydrofolate reductase (NADH) (EC 1.5.1.54); methylenetetrahydrofolate reductase [NAD(P)H] (EC 1.5.1.20). Genes: Pden_2319 (A1B4G6)
  (6S)-5-methyl-5,6,7,8-tetrahydrofolate + NAD(+) = (6R)-5,10-methylene-5,6,7,8-tetrahydrofolate + NADH + H(+) [RHEA:19821]

Pathway: tetrahydrofolate interconversion (one-carbon metabolism) in Paracoccus denitrificans PD1222.
